One subsystem of EMBL GEMs Streptomyces pristinaespiralis HCCB 10218, a genome-scale metabolic model of Streptomyces pristinaespiralis HCCB 10218: 12 reactions and 20 genes.
The model file names no subsystems; reactions are grouped by the subsystem or pathway that their identifiers have in BiGG, VMH, KEGG or MetaCyc, so a group may be only a fragment of its pathway.

1. Oxoglutarate dehydrogenase (dihydrolipoamide S-succinyltransferase), EC 2.3.1.61
   CoA + S Succinyldihydrolipoamide => Succinyl-CoA + Dihydrolipoamide  (cytosol)
   Genes: sucB

2. Succinyl-CoA synthetase (ADP-forming), EC 6.2.1.5
   ATP + CoA + Succinate <=> ADP + Phosphate + Succinyl-CoA  (cytosol)
   Genes: sucC and sucD

3. Fumarate reductase
   Fumarate + Menaquinol 8 => Menaquinone 8 + Succinate  (cytosol)
   Genes: (H3L99_RS23140 and sdhC and H3L99_RS21885 and sdhA) or (sdhC and H3L99_RS21885 and H3L99_RS21875 and sdhA) or (sdhC and H3L99_RS21885 and H3L99_RS23145 and sdhA)

4. Fumarate reductase, EC 1.3.99.1
   2-Demethylmenaquinol 8 + Fumarate => 2-Demethylmenaquinone 8 + Succinate  (cytosol)
   Genes: (H3L99_RS23140 and sdhC and H3L99_RS21885 and sdhA) or (sdhC and H3L99_RS21885 and H3L99_RS21875 and sdhA) or (sdhC and H3L99_RS21885 and H3L99_RS23145 and sdhA)

5. Fumarase, EC 4.2.1.2
   Fumarate + H2O <=> L-Malate  (cytosol)
   Genes: H3L99_RS22895 or H3L99_RS22875

6. Malate dehydrogenase, EC 1.1.1.37
   L-Malate + NAD+ <=> H+ + NADH + Oxaloacetate  (cytosol)
   Genes: WP_005313224.1

7. Citrate synthase, EC 2.3.3.3
   Acetyl-CoA + H2O + Oxaloacetate => Citrate + CoA + H+  (cytosol)
   Genes: H3L99_RS12765 or H3L99_RS15815

8. Aconitase, EC 4.2.1.3
   Citrate <=> Isocitrate  (cytosol)
   Genes: acnA

9. Isocitrate dehydrogenase (NADP), EC 1.1.1.42
   Isocitrate + NADP+ <=> 2-Oxoglutarate + CO2 + NADPH  (cytosol)
   Genes: H3L99_RS21690 or H3L99_RS03695

10. 2 oxoglutarate decarboxylase, EC 4.1.1.71
   2-Oxoglutarate + H+ => CO2 + Succinic semialdehyde  (cytosol)
   Genes: H3L99_RS24005

11. Citrate lyase, EC 4.1.3.6
   Citrate => Acetate + Oxaloacetate  (cytosol)
   Genes: H3L99_RS09395

12. Succinate dehydrogenase, EC 1.3.5.1
   FADH2 + Fumarate => FAD + Succinate  (cytosol)
   Genes: H3L99_RS27810 or (H3L99_RS23140 and sdhC and H3L99_RS21885 and sdhA) or (sdhC and H3L99_RS21885 and H3L99_RS21875 and sdhA) or (sdhC and H3L99_RS21885 and H3L99_RS23145 and sdhA)

Subsystem: Citric Acid Cycle